phospholipid remodeling (phosphatidylcholine, yeast)

Organism: Zea mays CML69
Source: MaizeGDB_E2P2_CML69 E2P2 pathway table (computationally predicted pathway/genome database)

Reaction steps:
1. 1,2-dipalmitoyl-phosphatidylcholine + H2O => 1-16:0-2-lysophosphatidylcholine + palmitate + H+ (EC 3.1.1.4; RXN-15065)
   enzyme: phospholipase A2, encoded by Zm00020ab011620, Zm00020ab012060, Zm00020ab019270, Zm00020ab025440, Zm00020ab031920, Zm00020ab038860, Zm00020ab038870, Zm00020ab038880, Zm00020ab051420, Zm00020ab051430, Zm00020ab055160, Zm00020ab060320, Zm00020ab097210, Zm00020ab097230, Zm00020ab097330, Zm00020ab115670, Zm00020ab115720, Zm00020ab115730, Zm00020ab115740, Zm00020ab121030, Zm00020ab137240, Zm00020ab141860, Zm00020ab145940, Zm00020ab147780, Zm00020ab168350, Zm00020ab188410, Zm00020ab192950, Zm00020ab200300, Zm00020ab203010, Zm00020ab219510, Zm00020ab221670, Zm00020ab227510, Zm00020ab263040, Zm00020ab293420, Zm00020ab303870, Zm00020ab318460
   follows step 2
2. 1-16:0-2-lysophosphatidylcholine + palmitoyl-CoA <=> 1,2-dipalmitoyl-phosphatidylcholine + coenzyme A (EC 2.3.1.23; RXN-15066)
   enzyme: 1-acylglycerophosphocholine O-acyltransferase, encoded by Zm00020ab063710, Zm00020ab253780, Zm00020ab368790, Zm00020ab409550, Zm00020ab440590
   follows step 3
3. a phosphatidylcholine + a 1,2-diacyl-sn-glycerol => a triacyl-sn-glycerol + a 2-lysophosphatidylcholine (EC 2.3.1.158; RXN-1641)
   enzyme: phospholipid:diacylglycerol acyltransferase, encoded by Zm00020ab099620, Zm00020ab100960, Zm00020ab262130, Zm00020ab319080

Genes (45): Zm00020ab011620, Zm00020ab012060, Zm00020ab019270, Zm00020ab025440, Zm00020ab031920, Zm00020ab038860, Zm00020ab038870, Zm00020ab038880, Zm00020ab051420, Zm00020ab051430, Zm00020ab055160, Zm00020ab060320, Zm00020ab097210, Zm00020ab097230, Zm00020ab097330, Zm00020ab115670, Zm00020ab115720, Zm00020ab115730, Zm00020ab115740, Zm00020ab121030, Zm00020ab137240, Zm00020ab141860, Zm00020ab145940, Zm00020ab147780, Zm00020ab168350, Zm00020ab188410, Zm00020ab192950, Zm00020ab200300, Zm00020ab203010, Zm00020ab219510, Zm00020ab221670, Zm00020ab227510, Zm00020ab263040, Zm00020ab293420, Zm00020ab303870, Zm00020ab318460, Zm00020ab063710, Zm00020ab253780, Zm00020ab368790, Zm00020ab409550, Zm00020ab440590, Zm00020ab099620, Zm00020ab100960, Zm00020ab262130, Zm00020ab319080

Identifier: PWY-7416
Pathway class: Phosphatidylcholine Biosynthesis
Linked pathways: 1,2-dipalmitoyl-phosphatidylcholine -> phosphatidylcholine biosynthesis V
Evidence in the reference record: experimental
References: PMID 22345606, 14321173, 31173, 14413818, 17726007, 16339082, 22090344, 19608739, 7871882, 16135509, 16267052, 20332534, 9930410, 15588229

Summary (from the reference record of this pathway):
The homeostasis of glycerophospholipids constitutes an indispensable element for buildup, maintenance and component dynamics of cell membranes in all organisms. The many different phospholipid molecular species found in yeast basically vary in their composition of fatty acids esterified to the sn-1 and sn-2 position of a phosphorylated glycerol and a head group which can either be a choline, ethanolamine, L-serine, myo-inositol or the one phospholipid without a head group, i.e. phosphatidate (for example 1-18:1-2-18:1-phosphatidylethanolamine) [PMID 14321173, 22345606]. After the de novo synthesis of phospholipids in the Kennedy pathway (see diacylglycerol and triacylglycerol biosynthesis, phosphatidylcholine biosynthesis I) glycerophospholipids can be degraded (see triacylglycerol degradation, phospholipids degradation) and remodeled (this pathway; see also phospholipid remodeling (phosphatidylethanolamine) and phospholipid remodeling (phosphatidate, yeast)). The latter has been proposed by William E.M. Lands [PMID 14413818] who describes in the eponymous 'Lands cycle' a de-acylation-re-acylation process of phospholipids typically characterized by saturated acyl chains at the sn-1 and unsaturated acyl chains at the sn-2 position [PMID 7871882].

This remodeling process starts with the de-acylation at the sn-2 position of phospholipids catalyzed by phospholipases (e.g. phospholipase A2) generating the corresponding lyso-phospholipids. The resulting lyso-phospholipids represent the substrates for acyl-CoA dependent lyso-phospholipid acyltransferases or phospholipid transacylases which can re-acylate the sn-2 position. Generally, the Lands cycle constitutes an exchange of fatty acids at the sn-2 position which is an substantial factor in the maintenance of the homeostasis of phospholipids [PMID 17010666]. This de- and re-acylation process translates into many physiological functions, for example increasing membrane fluidity through a higher percentage of unsaturated acyl chains, re-esterification of exogenous lyso-phospholipids [PMID 17726007], buffering excess toxic fatty acids [PMID 22090344, 19608739] and maintenance of the intrinsic membrane curvature necessary to preserve membrane integrity [PMID 16339082, 31173].

In the phosphatidylcholine remodeling pathway the de-acylation of 1,2-dipalmitoyl-phosphatidylcholine is catalyzed by the phospholipase A2 activity of the triacylglycerol lipase TGL4p [PMID 16135509, 16267052, 20332534] whereas the re-acylation of 1-16:0-2-lysophosphatidylcholine is carried out by the acyl-CoA dependent lyso-phosphatidylcholine acyltransferase (TAZ1p) [PMID 9930410, 15588229]. Phosphatidylcholine (PC) is a very dominant phospholipid species in membranes of most eukaryotic organisms [PMID 17010666] and as such its homeostasis must be under a very tight control to ensure the proper functioning of cell membranes [PMID 16339082].
